A KEGG organism pathway
Organism: Cynoglossus semilaevis (tongue sole) (Eukaryotes > Animals > Fishes > other Teleostei)
Derived from the reference map by orthology, which does not show that the pathway is active here.

## Interactions and regulation (reference wiring, genes placed by orthology)
Key: -> activation, -| inhibition, => induced expression, =| repressed expression, --- binding, -+- dissociation, ..> indirect effect, -/- lost interaction, ... state change.
znf143b --- hcfc1b/hcfc1a
znf143b is linked to thap11 (relation type not given)
hcfc1b/hcfc1a => mmachc
mmab -> Cob(II)alamin (binding/association)
Cobamide coenzyme -> mmut
Cobamide coenzyme --- mmaa
mmaa --- mmut
Hydroxocobalamin/Cyanocobalamin/Methylcobalamin -> mmachc (binding/association)
Cob(II)alamin --- mmadhca/mmadhcb
Cob(II)alamin -> mmadhca/mmadhcb (binding/association)
mmadhca/mmadhcb ... Cob(II)alamin
[Methionine synthase]-cob(II)alamin -> mtrr (binding/association)

## Genes
mtr (103382206): methionine synthase [K00548; EC 2.1.1.13]
mtrr (103377015): methionine synthase reductase [K00597; EC 1.16.1.8]
mmab (103397313): cob(I)alamin adenosyltransferase [K00798; EC 2.5.1.17]
mmut (103381063): LOW QUALITY PROTEIN: methylmalonyl-CoA mutase, mitochondrial [K01847; EC 5.4.99.2]
abcd4 (103398665): ATP-binding cassette, subfamily D (ALD), member 4 [K05678; EC 7.6.2.8]
mmaa (103383346): GTPase [K07588; EC 3.6.5.-]
prdx2 (103384203): peroxiredoxin-2 [K13279; EC 1.11.1.24]
prdx1 (103395823): peroxiredoxin-1 [K13279; EC 1.11.1.24]
lmbrd1 (103387268): LMBR1 domain-containing protein 1 [K14617]
mmachc (103376733): cyanocobalamin reductase (cyanide-eliminating) / alkylcobalamin dealkylase [K14618; EC 1.16.1.6, 2.5.1.151]
hcfc1b (103384375): host cell factor 1 isoform X3 [K14966]
hcfc1a (103386409): host cell factor 1-like isoform X3 [K14966]
znf143b (103379838): zinc finger protein 143/76 [K20828]
thap11 (103378879): THAP domain-containing protein 11 [K23211]
mmadhca (103389688): cobalamin trafficking protein CblD [K26006]
mmadhcb (103392355): cobalamin trafficking protein CblD [K26006]

This pathway is Cobalamin transport and metabolism - Cynoglossus semilaevis (tongue sole).
KEGG pathway csem04980
Class: Organismal Systems > Digestive system
